One subsystem of AGORA2 Leuconostoc mesenteroides subsp mesenteroides ATCC 8293, a genome-scale metabolic model of Leuconostoc mesenteroides subsp mesenteroides ATCC 8293, version 2.01: 167 reactions and 34 genes (part 2 of 2).
Reactions are grouped by the subsystem they have in other AGORA2 strains.

83. diacylglycerol kinase (n-C16:1), EC 2.7.1.107
   1,2-Diacyl-sn-glycerol (dihexadec-9-enoyl, n-C16:1) + ATP → ADP + H+ + 1,2-dihexadec-9-enoyl-sn-glycerol 3-phosphate  (cytoplasm)
   Genes: LEUM_RS03795 or LEUM_RS08255 or LEUM_RS03795 or LEUM_RS07720
   MetaNetX MNXR94182

84. CDP-diacylglycerol synthetase (n-C16:1), EC 2.7.7.41
   CTP + H+ + 1,2-dihexadec-9-enoyl-sn-glycerol 3-phosphate → CDP-1,2-dihexadec-9-enoylglycerol + Diphosphate  (cytoplasm)
   Genes: LEUM_RS03345 or LEUM_RS03345
   MetaNetX MNXR68652

85. Phosphatidylglycerol synthase (n-C16:1), EC 2.7.8.5
   CDP-1,2-dihexadec-9-enoylglycerol + Glycerol 3-phosphate → CMP + H+ + Phosphatidylglycerophosphate (dihexadec-9-enoyl, n-C16:1)  (cytoplasm)
   Genes: pgsA or pgsA
   MetaNetX MNXR69697

86. phosphatidylglycerol phosphate phosphatase (n-C16:1), EC 3.1.3.27
   H2O + Phosphatidylglycerophosphate (dihexadec-9-enoyl, n-C16:1) → Phosphatidylglycerol (dihexadec-9-enoyl, n-C16:1) + phosphate  (cytoplasm)
   Genes: LEUM_RS02065 or LEUM_RS07145
   MetaNetX MNXR69685

87. diacylglycerol kinase (n-C18:0), EC 2.7.1.107
   1,2-Diacyl-sn-glycerol (dioctadecanoyl, n-C18:0) + ATP → ADP + H+ + 1,2-dioctadecanoyl-sn-glycerol 3-phosphate  (cytoplasm)
   Genes: LEUM_RS07720 or LEUM_RS03795 or LEUM_RS08255 or LEUM_RS03795
   MetaNetX MNXR94183

88. diacylglycerol kinase (n-C18:1), EC 2.7.1.107
   1,2-Diacyl-sn-glycerol (dioctadec-11-enoyl, n-C18:1) + ATP → ADP + H+ + 1,2-dioctadec-11-enoyl-sn-glycerol 3-phosphate  (cytoplasm)
   Genes: LEUM_RS03795 or LEUM_RS03795 or LEUM_RS07720 or LEUM_RS08255
   MetaNetX MNXR94184

89. CDP-diacylglycerol synthetase (n-C18:1), EC 2.7.7.41
   CTP + H+ + 1,2-dioctadec-11-enoyl-sn-glycerol 3-phosphate → CDP-1,2-dioctadec-11-enoylglycerol + Diphosphate  (cytoplasm)
   Genes: LEUM_RS03345 or LEUM_RS03345
   MetaNetX MNXR68654

90. Phosphatidylglycerol synthase (n-C18:1), EC 2.7.8.5
   CDP-1,2-dioctadec-11-enoylglycerol + Glycerol 3-phosphate → CMP + H+ + Phosphatidylglycerophosphate (dioctadec-11-enoyl, n-C18:1)  (cytoplasm)
   Genes: pgsA or pgsA
   MetaNetX MNXR69699

91. phosphatidylglycerol phosphate phosphatase (n-C18:1), EC 3.1.3.27
   H2O + Phosphatidylglycerophosphate (dioctadec-11-enoyl, n-C18:1) → Phosphatidylglycerol (dioctadec-11-enoyl, n-C18:1) + phosphate  (cytoplasm)
   Genes: LEUM_RS02065 or LEUM_RS07145
   MetaNetX MNXR69687

92. Ethanolamine-Phosphate Cytidylyltransferase, EC 2.7.7.14
   (2-Aminoethyl)phosphonate + CTP + H+ → CMP-2-aminoethylphosphonate + Diphosphate  (cytoplasm)
   Genes: LEUM_RS08470

93. Glycerophosphodiester Phosphodiesterase (Glycerophosphocholine), EC 3.1.4.2, 3.1.4.46
   sn-Glycero-3-phosphocholine + H2O → Choline + Glycerol 3-phosphate + H+  (cytoplasm)
   Genes: LEUM_RS08280 or LEUM_RS03615 or LEUM_RS08280 or LEUM_RS03615 or WP_011679430.1 or LEUM_RS03005
   Rhea 16064; KEGG R01030; MetaNetX MNXR100410

94. Choline dehydrogenase (NADP)
   Choline + NADP+ ⇌ betaine aldehyde + H+ + NADPH  (cytoplasm)
   Genes: LEUM_RS02945 or adhP or adhE

95. Choline Kinase, EC 2.7.1.32
   ATP + Choline → ADP + choline phosphate(1-) + H+  (cytoplasm)
   Genes: mvk or mvk
   Rhea 12840; KEGG R01021; MetaNetX MNXR96702

96. glycerol-3-phosphate acyltransferase (C12:0), EC 2.3.1.15
   Dodecanoyl-ACP (n-C12:0ACP) + Glycerol 3-phosphate → 1-acyl-sn-glycerol 3-phosphate(2-) + acyl carrier protein  (cytoplasm)
   Genes: plsX and plsY
   MetaNetX MNXR55513

97. 1-tetradecanoyl-sn-glycerol 3-phosphate O-acyltransferase (n-C12:0), EC 2.3.1.51
   1-acyl-sn-glycerol 3-phosphate(2-) + Dodecanoyl-ACP (n-C12:0ACP) → acyl carrier protein + 1,2-didodecanoyl-sn-glycerol 3-phosphate  (cytoplasm)
   Genes: LEUM_RS05870 or LEUM_RS04885 or LEUM_RS04885 or LEUM_RS05870
   MetaNetX MNXR68311

98. Lysophospholipase L1 (2-acylglycerophosphotidate, n-C12:0), EC 3.1.1.5
   1-acyl-sn-glycerol 3-phosphate(2-) + H2O → laurate + Glycerol 3-phosphate + H+  (cytoplasm)
   Genes: LEUM_RS03705 or LEUM_RS03405
   MetaNetX MNXR3269

99. glycerol-3-phosphate acyltransferase (C14:0), EC 2.3.1.15
   Glycerol 3-phosphate + Myristoyl-ACP (n-C14:0ACP) → 1-tetradecanoyl-sn-glycerol 3-phosphate + acyl carrier protein  (cytoplasm)
   Genes: plsX and plsY
   MetaNetX MNXR69065

100. 1-tetradecanoyl-sn-glycerol 3-phosphate O-acyltransferase (n-C14:0), EC 2.3.1.51
   1-tetradecanoyl-sn-glycerol 3-phosphate + Myristoyl-ACP (n-C14:0ACP) → acyl carrier protein + 1,2-ditetradecanoyl-sn-glycerol 3-phosphate  (cytoplasm)
   Genes: LEUM_RS04885 or LEUM_RS04885 or LEUM_RS05870 or LEUM_RS05870
   MetaNetX MNXR81582

101. Lysophospholipase L1 (2-acylglycerophosphotidate, n-C14:0), EC 3.1.1.5
   1-tetradecanoyl-sn-glycerol 3-phosphate + H2O → Glycerol 3-phosphate + H+ + tetradecanoate (n-C14:0)  (cytoplasm)
   Genes: LEUM_RS03705 or LEUM_RS03405
   MetaNetX MNXR3270

102. glycerol-3-phosphate acyltransferase (C14:1), EC 2.3.1.15
   Glycerol 3-phosphate + cis-tetradec-7-enoyl-[acyl-carrier protein] (n-C14:1) → 1-tetradec-7-enoyl-sn-glycerol 3-phosphate + acyl carrier protein  (cytoplasm)
   Genes: plsX and plsY
   MetaNetX MNXR69066

103. 1-tetradec-7-enoyl-sn-glycerol 3-phosphate O-acyltransferase (n-C14:1), EC 2.3.1.51
   1-tetradec-7-enoyl-sn-glycerol 3-phosphate + cis-tetradec-7-enoyl-[acyl-carrier protein] (n-C14:1) → acyl carrier protein + 1,2-ditetradec-7-enoyl-sn-glycerol 3-phosphate  (cytoplasm)
   Genes: LEUM_RS05870 or LEUM_RS04885 or LEUM_RS05870 or LEUM_RS04885
   MetaNetX MNXR68313

104. Lysophospholipase L1 (2-acylglycerophosphotidate, n-C14:1), EC 3.1.1.5
   1-tetradec-7-enoyl-sn-glycerol 3-phosphate + H2O → Glycerol 3-phosphate + H+ + tetradecenoate (n-C14:1)  (cytoplasm)
   Genes: LEUM_RS03705 or LEUM_RS03405
   MetaNetX MNXR69333

105. glycerol-3-phosphate acyltransferase (C16:0), EC 2.3.1.15
   Glycerol 3-phosphate + Palmitoyl-ACP (n-C16:0ACP) → 1-hexadecanoyl-sn-glycerol 3-phosphate + acyl carrier protein  (cytoplasm)
   Genes: plsX and plsY
   MetaNetX MNXR69067

106. 1-hexadecanoyl-sn-glycerol 3-phosphate O-acyltransferase (n-C16:0), EC 2.3.1.51
   1-hexadecanoyl-sn-glycerol 3-phosphate + Palmitoyl-ACP (n-C16:0ACP) → acyl carrier protein + 1,2-dihexadecanoyl-sn-glycerol 3-phosphate  (cytoplasm)
   Genes: LEUM_RS05870 or LEUM_RS04885 or LEUM_RS04885 or LEUM_RS05870
   MetaNetX MNXR81583

107. Lysophospholipase L1 (2-acylglycerophosphotidate, n-C16:0), EC 3.1.1.5
   1-hexadecanoyl-sn-glycerol 3-phosphate + H2O → Glycerol 3-phosphate + H+ + Hexadecanoate (n-C16:0)  (cytoplasm)
   Genes: LEUM_RS03705 or LEUM_RS03405
   MetaNetX MNXR69334

108. glycerol-3-phosphate acyltransferase (C16:1), EC 2.3.1.15
   Glycerol 3-phosphate + cis-hexadec-9-enoyl-[acyl-carrier protein] (n-C16:1) → 1-hexadec-9-enoyl-sn-glycerol 3-phosphate + acyl carrier protein  (cytoplasm)
   Genes: plsX and plsY
   MetaNetX MNXR82925

109. 1-hexadec-7-enoyl-sn-glycerol 3-phosphate O-acyltransferase (n-C16:1), EC 2.3.1.51
   1-hexadec-9-enoyl-sn-glycerol 3-phosphate + cis-hexadec-9-enoyl-[acyl-carrier protein] (n-C16:1) → acyl carrier protein + 1,2-dihexadec-9-enoyl-sn-glycerol 3-phosphate  (cytoplasm)
   Genes: LEUM_RS05870 or LEUM_RS05870 or LEUM_RS04885 or LEUM_RS04885
   MetaNetX MNXR81585

110. Lysophospholipase L1 (2-acylglycerophosphotidate, n-C16:1), EC 3.1.1.5
   1-hexadec-9-enoyl-sn-glycerol 3-phosphate + H2O → Glycerol 3-phosphate + H+ + Hexadecenoate (n-C16:1)  (cytoplasm)
   Genes: LEUM_RS03405 or LEUM_RS03705
   MetaNetX MNXR80380

111. glycerol-3-phosphate acyltransferase (C18:0), EC 2.3.1.15
   Glycerol 3-phosphate + Octadecanoyl-ACP (n-C18:0ACP) → 1-octadecanoyl-sn-glycerol 3-phosphate + acyl carrier protein  (cytoplasm)
   Genes: plsY and plsX
   MetaNetX MNXR82926

112. 1-octadecanoyl-sn-glycerol 3-phosphate O-acyltransferase (n-C18:0), EC 2.3.1.51
   1-octadecanoyl-sn-glycerol 3-phosphate + Octadecanoyl-ACP (n-C18:0ACP) → acyl carrier protein + 1,2-dioctadecanoyl-sn-glycerol 3-phosphate  (cytoplasm)
   Genes: LEUM_RS05870 or LEUM_RS04885 or LEUM_RS04885 or LEUM_RS05870
   MetaNetX MNXR81586

113. Lysophospholipase L1 (2-acylglycerophosphotidate, n-C18:0), EC 3.1.1.5
   1-octadecanoyl-sn-glycerol 3-phosphate + H2O → Glycerol 3-phosphate + H+ + octadecanoate (n-C18:0)  (cytoplasm)
   Genes: LEUM_RS03705 or LEUM_RS03405
   MetaNetX MNXR69336

114. glycerol-3-phosphate acyltransferase (C18:1), EC 2.3.1.15
   Glycerol 3-phosphate + cis-octadec-11-enoyl-[acyl-carrier protein] (n-C18:1) → 1-octadec-11-enoyl-sn-glycerol 3-phosphate + acyl carrier protein  (cytoplasm)
   Genes: plsY and plsX
   MetaNetX MNXR82928

115. 1-octadec-7-enoyl-sn-glycerol 3-phosphate O-acyltransferase (n-C18:1), EC 2.3.1.51
   1-octadec-11-enoyl-sn-glycerol 3-phosphate + cis-octadec-11-enoyl-[acyl-carrier protein] (n-C18:1) → acyl carrier protein + 1,2-dioctadec-11-enoyl-sn-glycerol 3-phosphate  (cytoplasm)
   Genes: LEUM_RS04885 or LEUM_RS05870 or LEUM_RS04885 or LEUM_RS05870
   MetaNetX MNXR81588

116. Lysophospholipase L1 (2-acylglycerophosphotidate, n-C18:1), EC 3.1.1.5
   1-octadec-11-enoyl-sn-glycerol 3-phosphate + H2O → Glycerol 3-phosphate + H+ + octadecenoate (n-C18:1)  (cytoplasm)
   Genes: LEUM_RS03405 or LEUM_RS03705
   MetaNetX MNXR69337

117. glycerol-3-phosphate cytidylyltransferase, EC 2.7.7.39
   CTP + Glycerol 3-phosphate + H+ → CDPglycerol + Diphosphate  (cytoplasm)
   MetaNetX MNXR99874

118. Glycerol-3-Phosphate Dehydrogenase (NAD), EC 1.1.1.94
   Glycerol 3-phosphate + NAD+ ⇌ Dihydroxyacetone phosphate + H+ + NADH  (cytoplasm)
   Genes: LEUM_RS02920 or LEUM_RS02920
   MetaNetX MNXR2438

119. Alkaline Phosphatase, EC 3.1.3.1
   Dihydroxyacetone phosphate + H2O → glycerone + phosphate  (cytoplasm)
   Genes: LEUM_RS02955 or LEUM_RS00220
   MetaNetX MNXR662

120. Acyl-CoA:glycerone-phosphate O-acyltransferase
   Acyl coenzyme A + Dihydroxyacetone phosphate ⇌ 1-acylglycerone 3-phosphate(2-) + CoA + H+  (cytoplasm)
   Genes: LEUM_RS08795 or LEUM_RS08795

121. glycerol-3-phosphate dehydrogenase (NADP), EC 1.1.1.94
   Glycerol 3-phosphate + NADP+ → Dihydroxyacetone phosphate + H+ + NADPH  (cytoplasm)
   Genes: LEUM_RS02920 or LEUM_RS02920
   Rhea 11099; KEGG R00844; MetaNetX MNXR99877

122. anteisoheptadecanoyl-Diacylglycerol kinase, EC 2.7.1.107
   1,2-Dianteisoheptadecanoyl-sn-glycerol + ATP → ADP + H+ + 1,2-dianteisoheptadecanoyl-sn-glycerol 3-phosphate (14-methyl-hexadecanoyl, anteiso-C17)  (cytoplasm)
   Genes: LEUM_RS03795 or LEUM_RS07720 or LEUM_RS03795 or LEUM_RS08255
   MetaNetX MNXR28711

123. anteisopentadecanoyl-Diacylglycerol kinase, EC 2.7.1.107
   1,2-Dianteisopentadecanoyl-sn-glycerol + ATP → ADP + H+ + 1,2-dianteisopentadecanoyl-sn-glycerol 3-phosphate (12-methyl-tetradecanoyl, anteiso-C15)  (cytoplasm)
   Genes: LEUM_RS08255 or LEUM_RS07720 or LEUM_RS03795 or LEUM_RS03795
   MetaNetX MNXR28714

124. isoheptadecanoyl-Diacylglycerol kinase, EC 2.7.1.107
   1,2-Diisoheptadecanoyl-sn-glycerol + ATP → ADP + H+ + 1,2-diisoheptadecanoyl-sn-glycerol 3-phosphate (15-methyl-hexadecanoyl, iso-C17)  (cytoplasm)
   Genes: LEUM_RS03795 or LEUM_RS07720 or LEUM_RS08255 or LEUM_RS03795
   MetaNetX MNXR28710

125. isohexadecanoyl-Diacylglycerol kinase, EC 2.7.1.107
   1,2-Diisohexadecanoyl-sn-glycerol + ATP → ADP + H+ + 1,2-diisohexadecanoyl-sn-glycerol 3-phosphate (14-methyl-pentadecanoyl, iso-C16)  (cytoplasm)
   Genes: LEUM_RS03795 or LEUM_RS08255 or LEUM_RS03795 or LEUM_RS07720
   MetaNetX MNXR28715

126. isopentadecanoyl-Diacylglycerol kinase, EC 2.7.1.107
   1,2-Diisopentadecanoyl-sn-glycerol + ATP → ADP + H+ + 1,2-diisopentadecanoyl-sn-glycerol 3-phosphate (13-methyl-tetradecanoyl, iso-C15)  (cytoplasm)
   Genes: LEUM_RS03795 or LEUM_RS07720 or LEUM_RS03795 or LEUM_RS08255
   MetaNetX MNXR28713

127. isotetradecanoyl-Diacylglycerol kinase, EC 2.7.1.107
   1,2-Diisotetradecanoyl-sn-glycerol + ATP → ADP + H+ + 1,2-diisotetradecanoyl-sn-glycerol 3-phosphate (12-methyl-tridecanoyl, iso-C14)  (cytoplasm)
   Genes: LEUM_RS07720 or LEUM_RS03795 or LEUM_RS08255 or LEUM_RS03795
   MetaNetX MNXR28712

128. Lysolecithin 2,3-acylmutase
   2-Acyl-Sn-Glycero-3-Phosphocholine ⇌ lysophosphatidylcholine  (cytoplasm)
   Genes: glmM or glmM

129. Lysophospholipase L1 (2-acylglycerophosphoethanolamine, n-C12:0), EC 3.1.1.5
   1-Acyl-sn-glycero-3-phosphoethanolamine (n-C12:0) + H2O → laurate + sn-Glycero-3-phosphoethanolamine + H+  (cytoplasm)
   Genes: LEUM_RS03705 or LEUM_RS03405
   MetaNetX MNXR94194

130. Glycerophosphodiester phosphodiesterase (Glycerophosphoethanolamine), EC 3.1.4.46
   sn-Glycero-3-phosphoethanolamine + H2O → Ethanolamine + Glycerol 3-phosphate + H+  (cytoplasm)
   Genes: LEUM_RS03615 or LEUM_RS08280 or WP_011679430.1 or LEUM_RS03615 or LEUM_RS08280 or LEUM_RS03005
   MetaNetX MNXR2803

131. Lysophospholipase L1 (2-acylglycerophosphoethanolamine, n-C14:0), EC 3.1.1.5
   1-Acyl-sn-glycero-3-phosphoethanolamine (n-C14:0) + H2O → sn-Glycero-3-phosphoethanolamine + H+ + tetradecanoate (n-C14:0)  (cytoplasm)
   Genes: LEUM_RS03705 or LEUM_RS03405
   MetaNetX MNXR3277

132. Lysophospholipase L1 (2-acylglycerophosphoethanolamine, n-C14:1), EC 3.1.1.5
   1-Acyl-sn-glycero-3-phosphoethanolamine (n-C14:1) + H2O → sn-Glycero-3-phosphoethanolamine + H+ + tetradecenoate (n-C14:1)  (cytoplasm)
   Genes: LEUM_RS03405 or LEUM_RS03705
   MetaNetX MNXR94195

133. Lysophospholipase L1 (2-acylglycerophosphoethanolamine, n-C16:0), EC 3.1.1.5
   1-Acyl-sn-glycero-3-phosphoethanolamine (n-C16:0) + H2O → sn-Glycero-3-phosphoethanolamine + H+ + Hexadecanoate (n-C16:0)  (cytoplasm)
   Genes: LEUM_RS03705 or LEUM_RS03405
   MetaNetX MNXR3279

134. Lysophospholipase L1 (2-acylglycerophosphoethanolamine, n-C16:1), EC 3.1.1.5
   1-Acyl-sn-glycero-3-phosphoethanolamine (n-C16:1) + H2O → sn-Glycero-3-phosphoethanolamine + H+ + Hexadecenoate (n-C16:1)  (cytoplasm)
   Genes: LEUM_RS03405 or LEUM_RS03705
   MetaNetX MNXR94196

135. Lysophospholipase L1 (2-acylglycerophosphoethanolamine, n-C18:0), EC 3.1.1.5
   1-Acyl-sn-glycero-3-phosphoethanolamine (n-C18:0) + H2O → sn-Glycero-3-phosphoethanolamine + H+ + octadecanoate (n-C18:0)  (cytoplasm)
   Genes: LEUM_RS03405 or LEUM_RS03705
   MetaNetX MNXR80382

136. Lysophospholipase L1 (2-acylglycerophosphoethanolamine, n-C18:1), EC 3.1.1.5
   1-Acyl-sn-glycero-3-phosphoethanolamine (n-C18:1) + H2O → sn-Glycero-3-phosphoethanolamine + H+ + octadecenoate (n-C18:1)  (cytoplasm)
   Genes: LEUM_RS03705 or LEUM_RS03405
   MetaNetX MNXR80383

137. Lysophospholipase L1 (2-acylglycerophosphoglycerol, n-C12:0), EC 3.1.1.5
   1-Acyl-sn-glycero-3-phosphoglycerol (n-C12:0) + H2O → laurate + Glycerophosphoglycerol + H+  (cytoplasm)
   Genes: LEUM_RS03705 or LEUM_RS03405
   MetaNetX MNXR94197

138. Glycerophosphodiester phosphodiesterase (Glycerophosphoglycerol), EC 3.1.4.46
   Glycerophosphoglycerol + H2O → Glycerol 3-phosphate + Glycerol + H+  (cytoplasm)
   Genes: WP_011679430.1 or LEUM_RS03615 or LEUM_RS08280 or LEUM_RS03615 or LEUM_RS08280 or LEUM_RS03005
   MetaNetX MNXR69183

139. Lysophospholipase L1 (2-acylglycerophosphoglycerol, n-C14:0), EC 3.1.1.5
   1-Acyl-sn-glycero-3-phosphoglycerol (n-C14:0) + H2O → Glycerophosphoglycerol + H+ + tetradecanoate (n-C14:0)  (cytoplasm)
   Genes: LEUM_RS03405 or LEUM_RS03705
   MetaNetX MNXR94198

140. Lysophospholipase L1 (2-acylglycerophosphoglycerol, n-C14:1), EC 3.1.1.5
   1-Acyl-sn-glycero-3-phosphoglycerol (n-C14:1) + H2O → Glycerophosphoglycerol + H+ + tetradecenoate (n-C14:1)  (cytoplasm)
   Genes: LEUM_RS03405 or LEUM_RS03705
   MetaNetX MNXR94199

141. Lysophospholipase L1 (2-acylglycerophosphoglycerol, n-C16:0), EC 3.1.1.5
   1-Acyl-sn-glycero-3-phosphoglycerol (n-C16:0) + H2O → Glycerophosphoglycerol + H+ + Hexadecanoate (n-C16:0)  (cytoplasm)
   Genes: LEUM_RS03405 or LEUM_RS03705
   MetaNetX MNXR94200

142. Lysophospholipase L1 (2-acylglycerophosphoglycerol, n-C16:1), EC 3.1.1.5
   1-Acyl-sn-glycero-3-phosphoglycerol (n-C16:1) + H2O → Glycerophosphoglycerol + H+ + Hexadecenoate (n-C16:1)  (cytoplasm)
   Genes: LEUM_RS03705 or LEUM_RS03405
   MetaNetX MNXR94201

143. Lysophospholipase L1 (2-acylglycerophosphoglycerol, n-C18:0), EC 3.1.1.5
   1-Acyl-sn-glycero-3-phosphoglycerol (n-C18:0) + H2O → Glycerophosphoglycerol + H+ + octadecanoate (n-C18:0)  (cytoplasm)
   Genes: LEUM_RS03705 or LEUM_RS03405
   MetaNetX MNXR94202

144. Lysophospholipase L1 (2-acylglycerophosphoglycerol, n-C18:1), EC 3.1.1.5
   1-Acyl-sn-glycero-3-phosphoglycerol (n-C18:1) + H2O → Glycerophosphoglycerol + H+ + octadecenoate (n-C18:1)  (cytoplasm)
   Genes: LEUM_RS03705 or LEUM_RS03405
   MetaNetX MNXR69346

145. Lysophospholipase L2 (2-acylglycerophosphotidate, n-C12:0), EC 3.1.1.5
   2-dodecanoyl-sn-glycerol 3-phosphate + H2O → laurate + Glycerol 3-phosphate + 2 H+  (cytoplasm)
   Genes: LEUM_RS03405 or LEUM_RS03705
   MetaNetX MNXR69347

146. Lysophospholipase L2 (2-acylglycerophosphotidate, n-C14:0), EC 3.1.1.5
   2-tetradecanoyl-sn-glycerol 3-phosphate + H2O → Glycerol 3-phosphate + 2 H+ + tetradecanoate (n-C14:0)  (cytoplasm)
   Genes: LEUM_RS03705 or LEUM_RS03405
   MetaNetX MNXR69348

147. Lysophospholipase L2 (2-acylglycerophosphotidate, n-C14:1), EC 3.1.1.5
   2-tetradec-7-enoyl-sn-glycerol 3-phosphate + H2O → Glycerol 3-phosphate + 2 H+ + tetradecenoate (n-C14:1)  (cytoplasm)
   Genes: LEUM_RS03405 or LEUM_RS03705
   MetaNetX MNXR69349

148. Lysophospholipase L2 (2-acylglycerophosphotidate, n-C16:0), EC 3.1.1.5
   2-hexadecanoyl-sn-glycerol 3-phosphate + H2O → Glycerol 3-phosphate + 2 H+ + Hexadecanoate (n-C16:0)  (cytoplasm)
   Genes: LEUM_RS03405 or LEUM_RS03705
   MetaNetX MNXR83224

149. Lysophospholipase L2 (2-acylglycerophosphotidate, n-C16:1), EC 3.1.1.5
   2-hexadec-9-enoyl-sn-glycerol 3-phosphate + H2O → Glycerol 3-phosphate + 2 H+ + Hexadecenoate (n-C16:1)  (cytoplasm)
   Genes: LEUM_RS03405 or LEUM_RS03705
   MetaNetX MNXR80385

150. Lysophospholipase L2 (2-acylglycerophosphotidate, n-C18:0), EC 3.1.1.5
   2-octadecanoyl-sn-glycerol 3-phosphate + H2O → Glycerol 3-phosphate + 2 H+ + octadecanoate (n-C18:0)  (cytoplasm)
   Genes: LEUM_RS03705 or LEUM_RS03405
   MetaNetX MNXR83225

151. Lysophospholipase L2 (2-acylglycerophosphotidate, n-C18:1), EC 3.1.1.5
   2-octadec-11-enoyl-sn-glycerol 3-phosphate + H2O → Glycerol 3-phosphate + 2 H+ + octadecenoate (n-C18:1)  (cytoplasm)
   Genes: LEUM_RS03405 or LEUM_RS03705
   MetaNetX MNXR69352

152. Lysophospholipase L2 (2-acylglycerophosphoethanolamine, n-C12:0), EC 3.1.1.5
   2-Acyl-sn-glycero-3-phosphoethanolamine (n-C12:0) + H2O → laurate + sn-Glycero-3-phosphoethanolamine + H+  (cytoplasm)
   Genes: LEUM_RS03705 or LEUM_RS03405
   MetaNetX MNXR94217

153. Lysophospholipase L2 (2-acylglycerophosphoethanolamine, n-C14:0), EC 3.1.1.5
   2-Acyl-sn-glycero-3-phosphoethanolamine (n-C14:0) + H2O → sn-Glycero-3-phosphoethanolamine + H+ + tetradecanoate (n-C14:0)  (cytoplasm)
   Genes: LEUM_RS03705 or LEUM_RS03405
   MetaNetX MNXR3312

154. Lysophospholipase L2 (2-acylglycerophosphoethanolamine, n-C14:1), EC 3.1.1.5
   2-Acyl-sn-glycero-3-phosphoethanolamine (n-C14:1) + H2O → sn-Glycero-3-phosphoethanolamine + H+ + tetradecenoate (n-C14:1)  (cytoplasm)
   Genes: LEUM_RS03705 or LEUM_RS03405
   MetaNetX MNXR94218

155. Lysophospholipase L2 (2-acylglycerophosphoethanolamine, n-C16:0), EC 3.1.1.5
   2-Acyl-sn-glycero-3-phosphoethanolamine (n-C16:0) + H2O → sn-Glycero-3-phosphoethanolamine + H+ + Hexadecanoate (n-C16:0)  (cytoplasm)
   Genes: LEUM_RS03705 or LEUM_RS03405
   MetaNetX MNXR69370

156. Lysophospholipase L2 (2-acylglycerophosphoethanolamine, n-C16:1), EC 3.1.1.5
   2-Acyl-sn-glycero-3-phosphoethanolamine (n-C16:1) + H2O → sn-Glycero-3-phosphoethanolamine + H+ + Hexadecenoate (n-C16:1)  (cytoplasm)
   Genes: LEUM_RS03405 or LEUM_RS03705
   MetaNetX MNXR94219

157. Lysophospholipase L2 (2-acylglycerophosphoethanolamine, n-C18:0), EC 3.1.1.5
   2-Acyl-sn-glycero-3-phosphoethanolamine (n-C18:0) + H2O → sn-Glycero-3-phosphoethanolamine + H+ + octadecanoate (n-C18:0)  (cytoplasm)
   Genes: LEUM_RS03405 or LEUM_RS03705
   MetaNetX MNXR69371

158. Lysophospholipase L2 (2-acylglycerophosphoethanolamine, n-C18:1), EC 3.1.1.5
   2-Acyl-sn-glycero-3-phosphoethanolamine (n-C18:1) + H2O → sn-Glycero-3-phosphoethanolamine + H+ + octadecenoate (n-C18:1)  (cytoplasm)
   Genes: LEUM_RS03705 or LEUM_RS03405
   MetaNetX MNXR94220

159. Lysophospholipase L2 (2-acylglycerophosphoglycerol, n-C12:0), EC 3.1.1.5
   2-Acyl-sn-glycero-3-phosphoglycerol (n-C12:0) + H2O → laurate + Glycerophosphoglycerol + H+  (cytoplasm)
   Genes: LEUM_RS03405 or LEUM_RS03705
   MetaNetX MNXR94221

160. Lysophospholipase L2 (2-acylglycerophosphoglycerol, n-C14:0), EC 3.1.1.5
   2-Acyl-sn-glycero-3-phosphoglycerol (n-C14:0) + H2O → Glycerophosphoglycerol + H+ + tetradecanoate (n-C14:0)  (cytoplasm)
   Genes: LEUM_RS03705 or LEUM_RS03405
   MetaNetX MNXR94222

161. Lysophospholipase L2 (2-acylglycerophosphoglycerol, n-C14:1), EC 3.1.1.5
   2-Acyl-sn-glycero-3-phosphoglycerol (n-C14:1) + H2O → Glycerophosphoglycerol + H+ + tetradecenoate (n-C14:1)  (cytoplasm)
   Genes: LEUM_RS03705 or LEUM_RS03405
   MetaNetX MNXR94223

162. Lysophospholipase L2 (2-acylglycerophosphoglycerol, n-C16:0), EC 3.1.1.5
   2-Acyl-sn-glycero-3-phosphoglycerol (n-C16:0) + H2O → Glycerophosphoglycerol + H+ + Hexadecanoate (n-C16:0)  (cytoplasm)
   Genes: LEUM_RS03405 or LEUM_RS03705
   MetaNetX MNXR94224

163. Lysophospholipase L2 (2-acylglycerophosphoglycerol, n-C16:1), EC 3.1.1.5
   2-Acyl-sn-glycero-3-phosphoglycerol (n-C16:1) + H2O → Glycerophosphoglycerol + H+ + Hexadecenoate (n-C16:1)  (cytoplasm)
   Genes: LEUM_RS03405 or LEUM_RS03705
   MetaNetX MNXR94225

164. Lysophospholipase L2 (2-acylglycerophosphoglycerol, n-C18:0), EC 3.1.1.5
   2-Acyl-sn-glycero-3-phosphoglycerol (n-C18:0) + H2O → Glycerophosphoglycerol + H+ + octadecanoate (n-C18:0)  (cytoplasm)
   Genes: LEUM_RS03705 or LEUM_RS03405
   MetaNetX MNXR94226

165. Lysophospholipase L2 (2-acylglycerophosphoglycerol, n-C18:1), EC 3.1.1.5
   2-Acyl-sn-glycero-3-phosphoglycerol (n-C18:1) + H2O → Glycerophosphoglycerol + H+ + octadecenoate (n-C18:1)  (cytoplasm)
   Genes: LEUM_RS03405 or LEUM_RS03705
   MetaNetX MNXR94227

166. Phosphoethanolamine Cytidyltransferase, EC 2.7.7.14
   CTP + O-phosphonatoethanaminium(1-) + H+ → CDP-ethanolamine(1-) + Diphosphate  (cytoplasm)
   Genes: LEUM_RS08470
   Rhea 24595; KEGG R02038; MetaNetX MNXR102498

167. Alkyl Acylglycerol Phosphoethanolamine Transferase
   1-alkyl 2-acylglycerol + CDP-ethanolamine(1-) + H+ → 1-alkyl 2-acylglycerol 3-phosphoethanolamine + CMP + H2O  (cytoplasm)
   Genes: mraY or mraY

Subsystem: Glycerophospholipid metabolism